Protein modification > phosphorylation > atypical protein kinase (ABC1)
Zea mays, MapMan bin assignment (PLAZA 5.0)

Identifier: 18.4.22
Parent bin: Protein modification > phosphorylation

Genes assigned to this bin (19):
LOC100272650, LOC100279203, LOC100281096, LOC100281496, LOC100281697, LOC100283906, LOC100285244, LOC100286057, LOC100304404, LOC100382198, LOC100502250, LOC103626304, LOC103630188, LOC103635101, LOC103645870, LOC103652847, Zm00001eb102100, Zm00001eb307950, Zm00001eb377030
